One subsystem of EMBL GEMs Epibacterium ulvae U95, a genome-scale metabolic model of Epibacterium ulvae U95: 3 reactions and 5 genes.
The model file names no subsystems; reactions are grouped by the subsystem or pathway that their identifiers have in BiGG, VMH, KEGG or MetaCyc, so a group may be only a fragment of its pathway.

1. Alcohol dehydrogenase  glycerol  NADP, EC 1.1.1.72
   D-Glyceraldehyde + H+ + NADPH => Glycerol + NADP+  (cytosol)
   Genes: WP_090215391.1 or WP_090215769.1

2. Dihydroxyacetone kinase, EC 2.7.1.29
   ATP + Dihydroxyacetone => ADP + Dihydroxyacetone phosphate + H+  (cytosol)
   Genes: WP_090219245.1 or WP_090219246.1

3. D-Glyceraldehyde dehydrogenase, EC 1.2.1.3
   D-Glyceraldehyde + H2O + NAD+ => (R)-Glycerate + 2 H+ + NADH  (cytosol)
   Genes: WP_090219139.1

Subsystem: Glycerolipid metabolism